EMBL GEMs Pseudomonas syringae pv tomato str DC3000: Lysine metabolism
Organism: Pseudomonas syringae pv tomato str DC3000
17 reactions and 14 genes.
The model file names no subsystems; reactions are grouped by the subsystem or pathway that their identifiers have in BiGG, VMH, KEGG or MetaCyc, so a group may be only a fragment of its pathway.

1. Lysine oxygenase, EC 1.13.12.2
   L-Lysine + O2 -> CO2 + H+ + H2O + 5-Aminopentanamide  (cytosol)
   Genes: NP_790366.1

2. APENTAMAH, EC 3.5.1.30
   H2O + 5-Aminopentanamide -> 5-Aminopentanoate + Ammonia  (cytosol)
   Genes: NP_790365.1

3. 5-aminopentanoate:2-oxoglutarate aminotransferase, EC 2.6.1.48
   2-Oxoglutarate + 5-Aminopentanoate <-> L-Glutamate + 5-Oxopentanoate  (cytosol)
   Genes: NP_790110.1 or NP_790151.1

4. 2 aminoadipate transaminase, EC 2.6.1.39
   L-Glutamate + 2 Oxoadipate <-> 2-Oxoglutarate + L 2 Aminoadipate  (cytosol)

5. D Lysine2 oxoglutarate aminotransferase
   2-Oxoglutarate + D-Lysine <-> D-Glutamate + 6-Amino-2-oxohexanoate  (cytosol)
   Genes: NP_795070.1

6. PPD2CSPp spontaneous cyclization reaction
   6-Amino-2-oxohexanoate <-> H2O + Delta1-Piperideine-2-carboxylate  (cytosol)

7. L PipecolateNADP 2 oxidoreductase, EC 1.5.1.21
   H+ + Nicotinamide adenine dinucleotide phosphate - reduced + Delta1-Piperideine-2-carboxylate -> Nicotinamide adenine dinucleotide phosphate + L-Pipecolate  (cytosol)
   Genes: NP_792175.1

8. L Pipecolateoxygen 1 6 oxidoreductase, EC 1.5.3.7
   O2 + L-Pipecolate -> H+ + Hydrogen peroxide + 2,3,4,5-Tetrahydropyridine-2-carboxylate  (cytosol)
   Genes: NP_791715.1

9. AAPSAS, EC 1.2.1.31, 1.4.1.18
   H+ + H2O + 2,3,4,5-Tetrahydropyridine-2-carboxylate <-> L 2 Aminoadipate 6 semialdehyde  (cytosol)

10. L-aminoadipate-semialdehyde dehydrogenase (NADH), EC 1.2.1.31
   H2O + Nicotinamide adenine dinucleotide + L 2 Aminoadipate 6 semialdehyde -> 2 H+ + Nicotinamide adenine dinucleotide - reduced + L 2 Aminoadipate  (cytosol)
   Genes: NP_791714.1

11. D Lysinepyruvate aminotransferase
   Pyruvate + D-Lysine <-> D-Alanine + 6-Amino-2-oxohexanoate  (cytosol)
   Genes: NP_795070.1

12. Glutarate-semialdehyde:NAD+ oxidoreductase, EC 1.2.1.20
   H2O + Nicotinamide adenine dinucleotide + 5-Oxopentanoate -> 2 H+ + Nicotinamide adenine dinucleotide - reduced + Glutarate  (cytosol)
   Genes: NP_790150.1 or NP_791104.1

13. Glutaryl-CoA synthetase, EC 6.2.1.6
   ATP + Coenzyme A + Glutarate -> ADP + Phosphate + Glutaryl-CoA  (cytosol)
   Genes: NP_792024.1

14. Glutaryl-CoA dehydrogenase (citosol), EC 1.3.99.7
   Flavin adenine dinucleotide oxidized + H+ + Glutaryl-CoA -> Crotonoyl-CoA + CO2 + Flavin adenine dinucleotide reduced  (cytosol)
   Genes: NP_795186.1

15. Lysine racemase, EC 5.1.1.9
   L-Lysine <-> D-Lysine  (cytosol)

16. 2 Oxoadipatelipoamde 2 oxidoreductase decarboxylating and acceptor succinylating, EC 1.2.4.2
   H+ + 2 Oxoadipate + Lipoamide -> CO2 + S-Glutaryldihydrolipoamide  (cytosol)
   Genes: NP_792021.1

17. Glutaryl CoAdihydrolipoamide S succinyltransferase, EC 2.3.1.61
   Coenzyme A + S-Glutaryldihydrolipoamide -> Dihydrolipoamide + Glutaryl-CoA  (cytosol)
   Genes: NP_792020.1

Genes: NP_792175.1, NP_791714.1, NP_790365.1, NP_790110.1, NP_790151.1, NP_795070.1, NP_792024.1, NP_792020.1, NP_795186.1, NP_791715.1, NP_790366.1, NP_792021.1, NP_790150.1, NP_791104.1